Organism: Homo sapiens
Evidence: text mining, prediction, high-throughput screens or automatic expansion of pathway diagrams; not curated as such by hand

Text-mined or predicted regulation:
- Transcription factors without a cited paper, each regulates transcription of [this gene product]: CEBPA, E2F4, ETS1, FOS, FOXA1, GATA3, HNF4A, TFAP2C [PAZAR, DoRothEA confidence D]

Intercellular roles and location: intracellular

Target: ZNF799
Identifier: Q96GE5
Protein name: Zinc finger protein 799